CMP-3-deoxy-D-manno-octulosonate biosynthesis in Adhaeribacter soli

Class: Nucleotide-sugar biosynthesis. Proteins placed by automatic annotation (unreviewed entries).

Sub-pathway: CMP-3-deoxy-D-manno-octulosonate from 3-deoxy-D-manno-octulosonate and CTP
Step 1 of 1: 3-deoxy-manno-octulosonate cytidylyltransferase (EC 2.7.7.38). Genes: kdsB (F0P94_08520, A0A5N1IY22)
  3-deoxy-alpha-D-manno-oct-2-ulosonate + CTP = CMP-3-deoxy-beta-D-manno-octulosonate + diphosphate [RHEA:23448]
